Pathway: Phosphatidylinositol signaling system - Nannochloropsis gaditana
KEGG pathway ngd04070
Organism: Nannochloropsis gaditana (Eukaryotes > Protists > Stramenopiles > Eustigmatophytes)
Projected from a reference pathway through KEGG orthologs, so not all of it need apply to this organism.
Class: Environmental Information Processing > Signal transduction

## Reactions
* 1D-myo-Inositol 3-phosphate => myo-Inositol. 1D-myo-Inositol 3-phosphate + H2O <=> myo-Inositol + Orthophosphate (R01187, EC 3.1.3.25). Catalysed by inositol-phosphate phosphatase / L-galactose 1-phosphate phosphatase: IMPA (NGA_0525100).
* Inositol 1-phosphate => myo-Inositol. Inositol 1-phosphate + H2O <=> myo-Inositol + Orthophosphate (R01185, EC 3.1.3.25). Catalysed by inositol-phosphate phosphatase / L-galactose 1-phosphate phosphatase: IMPA.
* myo-Inositol 4-phosphate => myo-Inositol. myo-Inositol 4-phosphate + H2O <=> myo-Inositol + Orthophosphate (R01186, EC 3.1.3.25). Catalysed by inositol-phosphate phosphatase / L-galactose 1-phosphate phosphatase: IMPA.
* 1D-myo-Inositol 1,3,4,5,6-pentakisphosphate => Phytic acid. Phytic acid + ADP <=> 1D-myo-Inositol 1,3,4,5,6-pentakisphosphate + ATP (R05202, EC 2.7.1.158). Catalysed by inositol-pentakisphosphate 2-kinase: NGA_2113800.
* 1-Phosphatidyl-D-myo-inositol 4,5-bisphosphate => 1-Phosphatidyl-1D-myo-inositol 4-phosphate. 1-Phosphatidyl-D-myo-inositol 4,5-bisphosphate + H2O <=> 1-Phosphatidyl-1D-myo-inositol 4-phosphate + Orthophosphate (R04404, EC 3.1.3.36). Catalysed by inositol polyphosphate 5-phosphatase INPP5B/F: NGA_2029300; inositol polyphosphate 5-phosphatase INPP5E: NGA_2009720, NGA_2026300.
* Phosphatidylinositol-3,4,5-trisphosphate => 1-Phosphatidyl-1D-myo-inositol 3,4-bisphosphate. Phosphatidylinositol-3,4,5-trisphosphate + H2O <=> 1-Phosphatidyl-1D-myo-inositol 3,4-bisphosphate + Orthophosphate (R09827, EC 3.1.3.36). Catalysed by inositol polyphosphate 5-phosphatase INPP5B/F: NGA_2029300; inositol polyphosphate 5-phosphatase INPP5E: NGA_2009720, NGA_2026300.
* 1-Phosphatidyl-1D-myo-inositol 4-phosphate => 1-Phosphatidyl-D-myo-inositol. 1-Phosphatidyl-1D-myo-inositol 4-phosphate + H2O <=> 1-Phosphatidyl-D-myo-inositol + Orthophosphate (R11680, EC 3.1.3.-). Catalysed by phosphatidylinositol 4-phosphatase: NGA_0524800, NGA_0479700.
